Photosynthesis > carbon dioxide-bicarbonate interconversion > alpha-type carbonic anhydrase
Elaeis guineensis, MapMan bin assignment (PLAZA 5.0)

Identifier: 1.5.1
Parent bin: Photosynthesis > carbon dioxide-bicarbonate interconversion

Genes assigned to this bin (7):
p5.00_sc16587_p0001, p5.00_sc00012_p0062, p5.00_sc00273_p0016, p5.00_sc00085_p0068, p5.00_sc00182_p0081, p5.00_sc00001_p0870, p5.00_sc00202_p0016
